Organism: Cyclopterus lumpus. Proteins placed by automatic annotation (unreviewed entries).

Sub-pathway: AMP from 3',5'-cyclic AMP
Step 1 of 1: 3',5'-cyclic-AMP phosphodiesterase (EC 3.1.4.53). Genes: LOC117730105 (A0A8C2W9T4), pde4d (A0A8C2WBJ6), ENSCLMG00005002588.1 (A0A8C2WIF1), ENSCLMG00005004331.1 (A0A8C2WSZ4), ENSCLMG00005009084.1 (A0A8C2XF31), ENSCLMG00005009085.1 (A0A8C2XI30), pde4ca (A0A8C2XJA0), ENSCLMG00005015973.1 (A0A8C2ZUL8), pde4a (A0A8C3AD11)
  3',5'-cyclic AMP + H2O = AMP + H(+) [RHEA:25277]

Not placed at a step:
Other members. Genes: pde8a (A0A8C2X5Q3)

Pathway: 3',5'-cyclic AMP degradation (purine metabolism) in Cyclopterus lumpus.
